Organism: Kitasatospora griseola. Proteins placed by automatic annotation (unreviewed entries).

Sub-pathway: CoA from (R)-pantothenate
Step 1 of 5: pantothenate kinase (EC 2.7.1.33). Genes: coaX (TR51_27085, A0A0D0PJJ0), coaA (TR51_26110, A0A0D0PZB3)
  (R)-pantothenate + ATP = (R)-4'-phosphopantothenate + ADP + H(+) [RHEA:16373]
Step 3 of 5: phosphopantothenoylcysteine decarboxylase (EC 4.1.1.36); phosphopantothenate--cysteine ligase (CTP) (EC 6.3.2.5). Genes: coaBC (TR51_05640, A0A0D0PWU2)
  N-[(R)-4-phosphopantothenoyl]-L-cysteine + H(+) = (R)-4'-phosphopantetheine + CO2 [RHEA:16793]
  (R)-4'-phosphopantothenate + L-cysteine + CTP = N-[(R)-4-phosphopantothenoyl]-L-cysteine + CMP + diphosphate + H(+) [RHEA:19397]
Step 4 of 5: pantetheine-phosphate adenylyltransferase (EC 2.7.7.3). Genes: coaD (TR51_35110, A0A0D0PMK6)
  (R)-4'-phosphopantetheine + ATP + H(+) = 3'-dephospho-CoA + diphosphate [RHEA:19801]
Step 5 of 5: dephospho-CoA kinase (EC 2.7.1.24). Genes: coaE (TR51_20585, A0A0D0PT03)
  3'-dephospho-CoA + ATP = ADP + CoA + H(+) [RHEA:18245]

Pathway: coenzyme A biosynthesis (cofactor biosynthesis) in Kitasatospora griseola.
